Pathway: RNA polymerase - Roseimaritima ulvae
KEGG pathway rul03020
Organism: Roseimaritima ulvae (Prokaryotes > Bacteria > Planctomycetota > Roseimaritima)
Derived from the reference map by orthology, which does not show that the pathway is active here.
Class: Genetic Information Processing > Transcription

Genes
  rpoB (UC8_15080): DNA-directed RNA polymerase subunit beta [K03043; EC 2.7.7.6]
  rpoC (UC8_15070): DNA-directed RNA polymerase subunit beta' [K03046; EC 2.7.7.6]
  rpoA_1 (UC8_41950): DNA-directed RNA polymerase subunit alpha [K03040; EC 2.7.7.6]
  rpoA_2 (UC8_44120): DNA-directed RNA polymerase subunit alpha [K03040; EC 2.7.7.6]
  rpoZ (UC8_04740): DNA-directed RNA polymerase subunit omega [K03060; EC 2.7.7.6]
